trans, trans-farnesyl diphosphate biosynthesis

Organism: Zea mays Ky21
Source: MaizeGDB_E2P2_Ky21 E2P2 pathway table (computationally predicted pathway/genome database)

Reactions in order:
1. prenyl diphosphate <=> 3-methylbut-3-en-1-yl diphosphate (EC 5.3.3.2; IPPISOM-RXN)
   enzyme: isopentenyl-diphosphate Delta-isomerase, encoded by Zm00031ab200150, Zm00031ab299240, Zm00031ab336920, Zm00031ab363600
2. prenyl diphosphate + 3-methylbut-3-en-1-yl diphosphate => geranyl diphosphate + diphosphate (EC 2.5.1.1; GPPSYN-RXN)
   enzyme: dimethylallyltranstransferase, encoded by Zm00031ab111760, Zm00031ab338920
3. geranyl diphosphate + 3-methylbut-3-en-1-yl diphosphate => (2E,6E)-farnesyl diphosphate + diphosphate (EC 2.5.1.10; FPPSYN-RXN)
   enzyme: (2E,6E)-farnesyl diphosphate synthase, encoded by Zm00031ab111760, Zm00031ab161250, Zm00031ab338920, Zm00031ab356200, Zm00031ab375550
   follows step 1

Genes (9): Zm00031ab200150, Zm00031ab299240, Zm00031ab336920, Zm00031ab363600, Zm00031ab111760, Zm00031ab338920, Zm00031ab161250, Zm00031ab356200, Zm00031ab375550

Identifier: PWY-5123
Synonyms: FPP biosynthesis
Pathway class: All-Trans-Farnesyl-PP-Biosynthesis
Linked pathways: prenyl diphosphate -> methylerythritol phosphate pathway I
Evidence in the reference record: experimental

Summary (from the reference record of this pathway):
General Information: Farnesyl pyrophosphate (FPP) is a crucial compound involved in the biosynthesis of a variety of terpenoids including sesquiterpenoids and sterols. Moreover, FPP is also used in posttranslational modifications of proteins (farnesylation) which is believed to act as a membrane attachment device. The biosynthesis of FPP is largely thought to occur in the cytosol where sesquiterpenoids and sterols are produced. This cytosolic FPP is synthesized from the condensation of DMAPP (dimethylallyl pyrophosphate) and two molecules of IPP (isopentenyl pyrophosphate) originating from the mevalonate pathway I [PMID 16179482, 11289612]. However, FPP is also found in other plant organelles (plastids and mitochondria [PMID 14630967, 16179482]) where IPP and DMAPP may also originate from the methylerythritol phosphate pathway I instead of the mevalonate pathway. The synthesis of FPP is the result of two head-to-tail condensation reactions: first GPP (geranyl pyrophosphate) is formed from the condensation of DMAPP and IPP; another IPP molecule is then added to form FPP.
